Iron-sulfur cluster biosynthesis in Lachancea meyersii CBS 8951

Class: Cofactor biosynthesis. Proteins placed by automatic annotation (unreviewed entries).

Other members. Genes: LAME_0F13036G (A0A1G4JXE8)
